A KEGG organism pathway
Organism: Quatrionicoccus australiensis (Prokaryotes > Bacteria > Betaproteobacteria > Quatrionicoccus)
The steps and any description are KEGG's general ones. This genome's genes are matched to them by orthology.

[Interactions and regulation (reference wiring, genes placed by orthology)]
* KI612_16365 [MMAB] activates Cob(II)alamin by binding.
* Cobamide coenzyme activates scpA.
* Cobamide coenzyme binds meaB.
* meaB binds scpA.

[Genes]
* KI612_16365: cob(I)yrinic acid a,c-diamide adenosyltransferase [K00798; EC 2.5.1.17]
* meaB (KI612_19015): methylmalonyl Co-A mutase-associated GTPase MeaB [K07588; EC 3.6.5.-]
* scpA (KI612_19020): methylmalonyl-CoA mutase [K01847; EC 5.4.99.2]
* metH (KI612_00205): methionine synthase [K00548; EC 2.1.1.13]

Name of this pathway: Cobalamin transport and metabolism - Quatrionicoccus australiensis
KEGG pathway qau04980
Class: Organismal Systems > Digestive system
